AGORA2 Clostridium sulfidigenes 113A c1: genome-scale metabolic model of Clostridium sulfidigenes 113A c1 (version 2.01)
AGORA2 reconstructs the metabolism of human-associated microbes: drafts from KBase/ModelSEED refined with the DEMETER pipeline (Heinken et al. 2023, PMID 36658342).

The model has 1086 reactions, 1008 metabolites and 640 genes. Metabolites by compartment: cytosol 895, extracellular space 113.

Subsystems (reactions, genes):
- Glycerophospholipid metabolism: 173, 20
- Transport, extracellular: 124, 95
- Exchange/demand reaction: 122, 116
- Fatty acid synthesis: 82, 7
- Cell wall biosynthesis: 57, 27
- Nucleotide interconversion: 43, 35
- Glycolysis/gluconeogenesis: 24, 22
- Pyrimidine synthesis: 23, 21
- Vitamin B12 metabolism: 22, 12
- Valine, leucine, and isoleucine metabolism: 18, 6
- Peptide metabolism: 18, 6
- Glycine, serine, alanine, and threonine metabolism: 18, 23
- Citric acid cycle: 17, 13
- Methionine and cysteine metabolism: 16, 16
- NAD metabolism: 16, 15
- Arginine and proline metabolism: 15, 15
- Pyruvate metabolism: 15, 23
- Terpenoid backbone biosynthesis: 14, 8
- Ubiquinone and other terpenoid-quinone biosynthesis: 13, 0
- Pyrimidine catabolism: 13, 10
- Pentose phosphate pathway: 12, 12
- Valerate metabolism: 11, 0
- Purine catabolism: 11, 19
- Purine synthesis: 11, 9
- Aminosugar metabolism: 11, 11
- Folate metabolism: 11, 7
- Butanoate metabolism: 10, 7
- Phenylalanine metabolism: 10, 10
- Propanoate metabolism: 10, 6
- Lysine metabolism: 9, 9
- CoA synthesis: 9, 7
- Fatty acid oxidation: 8, 4
- Thiamine metabolism: 8, 14
- Alanine and aspartate metabolism: 7, 11
- Glutamate metabolism: 7, 7
- Vitamin B2 metabolism: 7, 10
- Histidine metabolism: 7, 8
- Urea cycle: 6, 6
- Fructose and mannose metabolism: 6, 7
- Tryptophan metabolism: 5, 3
- Reactions with no subsystem: 5, 6
- Heme synthesis: 5, 5
- Beta-alanine metabolism: 4, 2
- Nucleotide salvage pathway: 4, 5
- Biotin metabolism: 4, 6
- Cholesterol metabolism: 4, 4
- Vitamin B6 metabolism: 3, 5
- Pentose and glucuronate interconversions: 3, 3
- Sulfur metabolism: 3, 2
- ROS detoxification: 3, 5
- Glutathione metabolism: 2, 6
- Tetrahydrobiopterin metabolism: 2, 1
- Nucleotide sugar metabolism: 2, 2
- Galactose metabolism: 2, 2
- tRNA Charging: 2, 2
- Glyoxylate and dicarboxylate metabolism: 2, 3
- Biosynthesis of siderophore group nonribosomal peptides: 2, 2
- Nitrogen metabolism: 2, 1
- Unassigned: 2, 4
- Aminobenzoate degradation: 1, 1
- Benzoate degradation: 1, 1
- Miscellaneous: 1, 1
- Inositol phosphate metabolism: 1, 1
- Naphthalene degradation: 1, 1
- Oxidative phosphorylation: 1, 2
- Lipoate metabolism: 1, 2
- Selenoamino acid metabolism: 1, 1
- Lipopolysaccharide biosynthesis: 1, 1
- Others: 1, 1
- Tyrosine metabolism: 1, 4